A KEGG organism pathway
Organism: Agreia sp. COWG (Prokaryotes > Bacteria > Actinomycetota > Agreia)
Genes are placed on KEGG's reference pathway by orthology. The organism may not use every step.

## Reaction sequence 1
Step 1: L-Serine => O-Acetyl-L-serine. L-Serine + Acetyl-CoA <=> O-Acetyl-L-serine + CoA (R00586, EC 2.3.1.30). Catalysed by serine O-acetyltransferase: AGREI_0107.
Step 2: O-Acetyl-L-serine + Hydrogen sulfide => L-Cysteine. O-Acetyl-L-serine + Hydrogen sulfide <=> L-Cysteine + Acetate (R00897, EC 2.5.1.47). Catalysed by cysteine synthase: cysK (AGREI_0106).

## Further reactions
- O-Succinyl-L-homoserine + Hydrogen sulfide => Succinate + L-Homocysteine. O-Succinyl-L-homoserine + Hydrogen sulfide <=> L-Homocysteine + Succinate (R01288, EC 2.5.1.48). Catalysed by cystathionine gamma-synthase: mccB (AGREI_0614).
- Thiosulfate => Sulfite. Thiosulfate + Cyanide ion <=> Sulfite + Thiocyanate (R01931, EC 2.8.1.1). Catalysed by thiosulfate/3-mercaptopyruvate sulfurtransferase: sseA (AGREI_1627).
- L-Homoserine => O-Succinyl-L-homoserine. Succinyl-CoA + L-Homoserine <=> CoA + O-Succinyl-L-homoserine (R01777, EC 2.3.1.46). Catalysed by homoserine O-acetyltransferase/O-succinyltransferase: metXA (AGREI_1897).
- Alkanesulfonate => Sulfite. Alkanesulfonate + Reduced FMN + Oxygen <=> Aldehyde + FMN + Sulfite + H2O (R07210, EC 1.14.14.5). Catalysed by FMN reductase: AGREI_1408.
- Methanesulfonic acid => Sulfite. Methanesulfonic acid + Reduced FMN + Oxygen <=> FMN + Sulfite + H2O + Formaldehyde (R10206, EC 1.14.14.34, 1.14.14.5). Catalysed by FMN reductase: AGREI_1408.

This pathway is Sulfur metabolism - Agreia sp. COWG.
KEGG pathway agx00920
Class: Metabolism > Energy metabolism

## Modules complete in this genome
- Cysteine biosynthesis, serine => cysteine (M00021)
